Thiamine diphosphate biosynthesis in Dyadobacter luticola

Class: Cofactor biosynthesis. Proteins placed by automatic annotation (unreviewed entries).

Sub-pathway: 4-methyl-5-(2-phosphoethyl)-thiazole from 5-(2-hydroxyethyl)-4-methylthiazole
Step 1 of 1: hydroxyethylthiazole kinase (EC 2.7.1.50). Genes: thiM (FEN17_16110, A0A5R9KY15)
  5-(2-hydroxyethyl)-4-methylthiazole + ATP = 4-methyl-5-(2-phosphooxyethyl)-thiazole + ADP + H(+) [RHEA:24212]

Sub-pathway: thiamine phosphate from 4-amino-2-methyl-5-diphosphomethylpyrimidine and 4-methyl-5-(2-phosphoethyl)-thiazole
Step 1 of 1: thiamine phosphate synthase (EC 2.5.1.3). Genes: thiE (FEN17_16115, A0A5R9KXV6)
  2-(2-carboxy-4-methylthiazol-5-yl)ethyl phosphate + 4-amino-2-methyl-5-(diphosphooxymethyl)pyrimidine + 2 H(+) = thiamine phosphate + CO2 + diphosphate [RHEA:47848]
  4-methyl-5-(2-phosphooxyethyl)-thiazole + 4-amino-2-methyl-5-(diphosphooxymethyl)pyrimidine + H(+) = thiamine phosphate + diphosphate [RHEA:22328]
  2-[(2R,5Z)-2-carboxy-4-methylthiazol-5(2H)-ylidene]ethyl phosphate + 4-amino-2-methyl-5-(diphosphooxymethyl)pyrimidine + 2 H(+) = thiamine phosphate + CO2 + diphosphate [RHEA:47844]

Sub-pathway: thiamine diphosphate from thiamine phosphate
Step 1 of 1: thiamine-phosphate kinase (EC 2.7.4.16). Genes: thiL (FEN17_24655, A0A5R9KP48)
  thiamine phosphate + ATP = thiamine diphosphate + ADP [RHEA:15913]

Not placed at a step:
Member: aminopyrimidine aminohydrolase (EC 3.5.99.2). Genes: tenA (FEN17_16125, A0A5R9KY44)
  4-amino-5-aminomethyl-2-methylpyrimidine + H2O = 4-amino-5-hydroxymethyl-2-methylpyrimidine + NH4(+) [RHEA:31799]
  thiamine + H2O = 5-(2-hydroxyethyl)-4-methylthiazole + 4-amino-5-hydroxymethyl-2-methylpyrimidine + H(+) [RHEA:17509]
